Secondary metabolism > betaines > glycinebetaine biosynthesis > choline monooxygenase
Secale cereale, MapMan bin assignment (PLAZA 5.0)

Identifier: 9.3.1.1
Parent bin: Secondary metabolism > betaines > glycinebetaine biosynthesis

Genes assigned to this bin (1):
- GWHGASIY040643
